MapMan bin: Cell wall organisation > cellulose > cellulose synthase complex (CSC) > microtubule-dependent CSC insertion > matrix polysaccharide-trafficking kinesin (FRA)
Species: Schrenkiella parvula
Database: MapMan bin assignment (PLAZA 5.0)
Identifier: 21.1.1.4.4
Parent bin: Cell wall organisation > cellulose > cellulose synthase complex (CSC) > microtubule-dependent CSC insertion

Genes assigned to this bin (2):
- Sp2g18320
- Sp5g11920
